Carbohydrate-active enzymes of one genome, by CAZy family (locus or protein name [GenBank protein]).
Glycoside Hydrolases (GH) in 23 proteins; GlycosylTransferases (GT) in 14 proteins; Carbohydrate Esterases (CE) in 1 proteins; Carbohydrate-Binding Modules (CBM) in 8 proteins

GH2
  SAMN04488545_0807 [SDR85486.1]
  SAMN04488545_0582 [SDR77747.1]
GH13
  SAMN04488545_0910 [SDR89417.1]
  SAMN04488545_0931 [SDR90118.1]
  SAMN04488545_1271 [SDS04214.1]
  SAMN04488545_0950 [SDR90966.1]
GH13+CBM25+CBM41+CBM41+CBM48+GH13
  SAMN04488545_0563 [SDR77131.1]
GH20
  SAMN04488545_0258 [SDR69605.1]
GH25
  SAMN04488545_0559 [SDR77012.1]
GH29
  SAMN04488545_0808 [SDR85501.1]
GH31
  SAMN04488545_1144 [SDR99049.1]
  SAMN04488545_0956 [SDR91193.1]
GH33
  SAMN04488545_0892 [SDR88661.1]
GH38
  SAMN04488545_0266 [SDR69777.1]
GH65
  SAMN04488545_0585 [SDR77859.1]
GH77
  SAMN04488545_0624 [SDR79041.1]
  SAMN04488545_0944 [SDR90706.1]
GH185
  SAMN04488545_0516 [SDR75923.1]
GHnc
  SAMN04488545_1111 [SDR97726.1]
GT2
  SAMN04488545_1101 [SDR97254.1]
  SAMN04488545_1103 [SDR97350.1]
  SAMN04488545_0201 [SDR68445.1]
  SAMN04488545_1128 [SDR98298.1]
  SAMN04488545_1106 [SDR97486.1]
  SAMN04488545_1107 [SDR97534.1]
GT4
  SAMN04488545_1235 [SDS02784.1]
GT28
  SAMN04488545_1165 [SDR99958.1]
GT35
  SAMN04488545_0855 [SDR87315.1]
GT51
  SAMN04488545_0967 [SDR91728.1]
  SAMN04488545_1090 [SDR96794.1]
GT119
  SAMN04488545_1164 [SDR99915.1]
  SAMN04488545_0845 [SDR86983.1]
GTnc
  SAMN04488545_0351 [SDR71691.1]
CE9
  SAMN04488545_0890 [SDR88576.1]
CBM34+GH13
  SAMN04488545_0279 [SDR70050.1]
CBM48+GH13
  SAMN04488545_0946 [SDR90778.1]
  SAMN04488545_1260 [SDS03778.1]
  SAMN04488545_0344 [SDR71500.1]
CBM50
  SAMN04488545_1152 [SDR99423.1]

Together, these records describe Gardnerella vaginalis DSM 4944.